Chorismate biosynthesis in Parablautia intestinalis

Class: Metabolic intermediate biosynthesis. Proteins placed by automatic annotation (unreviewed entries).

Sub-pathway: chorismate from D-erythrose 4-phosphate and phosphoenolpyruvate
Step 1 of 7: 3-deoxy-7-phosphoheptulonate synthase (EC 2.5.1.54). Genes: D7V94_12740 (A0A3A9AGN5)
  D-erythrose 4-phosphate + phosphoenolpyruvate + H2O = 7-phospho-2-dehydro-3-deoxy-D-arabino-heptonate + phosphate [RHEA:14717]
Step 2 of 7: 3-dehydroquinate synthase (EC 4.2.3.4). Genes: aroB (D7V94_05365, A0A3A9AP02)
  7-phospho-2-dehydro-3-deoxy-D-arabino-heptonate = 3-dehydroquinate + phosphate [RHEA:21968]
Step 3 of 7: 3-dehydroquinate dehydratase (EC 4.2.1.10). Genes: aroQ (D7V94_15045, A0A3A9AFL2)
  3-dehydroquinate = 3-dehydroshikimate + H2O [RHEA:21096]
Step 4 of 7: shikimate dehydrogenase (NADP(+)) (EC 1.1.1.25). Genes: aroE (D7V94_15035, A0A3A9AUY5)
  shikimate + NADP(+) = 3-dehydroshikimate + NADPH + H(+) [RHEA:17737]
Step 5 of 7: shikimate kinase (EC 2.7.1.71). Genes: aroK (D7V94_15040, A0A3A9ASF5)
  shikimate + ATP = 3-phosphoshikimate + ADP + H(+) [RHEA:13121]
Step 6 of 7: 3-phosphoshikimate 1-carboxyvinyltransferase (EC 2.5.1.19). Genes: aroA (D7V94_05905, A0A3A9B2D0)
  3-phosphoshikimate + phosphoenolpyruvate = 5-O-(1-carboxyvinyl)-3-phosphoshikimate + phosphate [RHEA:21256]
Step 7 of 7: chorismate synthase (EC 4.2.3.5). Genes: aroC (D7V94_15620, A0A3A9AR34)
  5-O-(1-carboxyvinyl)-3-phosphoshikimate = chorismate + phosphate [RHEA:21020]
